Organism: Catellatospora chokoriensis. Proteins placed by automatic annotation (unreviewed entries).

Member: D-alanine--D-alanine ligase (EC 6.3.2.4). Genes: ddl (Cch02nite_15860, A0A8J3JNH6), ddlA_2 (Cch02nite_59820, A0A8J3K9B8), ddlA_1 (Cch02nite_20910, A0A8J3NPY5)
  2 D-alanine + ATP = D-alanyl-D-alanine + ADP + phosphate + H(+) [RHEA:11224]
Member: UDP-N-acetylmuramate dehydrogenase (EC 1.3.1.98). Genes: murB_2 (Cch02nite_30620, A0A8J3JZ17), murB_1 (Cch02nite_06360, A0A8J3NNH8)
  UDP-N-acetyl-alpha-D-muramate + NADP(+) = UDP-N-acetyl-3-O-(1-carboxyvinyl)-alpha-D-glucosamine + NADPH + H(+) [RHEA:12248]
Member: glutamate racemase (EC 5.1.1.3). Genes: murI (Cch02nite_62180, A0A8J3K2D7)
  L-glutamate = D-glutamate [RHEA:12813]
Member: UDP-N-acetylmuramoyl-L-alanine--D-glutamate ligase (EC 6.3.2.9). Genes: murD_1 (Cch02nite_03380, A0A8J3JQW5), murD_3 (Cch02nite_11050, A0A8J3JV68), murD_2 (Cch02nite_10930, A0A8J3K1D3)
  UDP-N-acetyl-alpha-D-muramoyl-L-alanine + D-glutamate + ATP = UDP-N-acetyl-alpha-D-muramoyl-L-alanyl-D-glutamate + ADP + phosphate + H(+) [RHEA:16429]
Member: UDP-N-acetylglucosamine 1-carboxyvinyltransferase (EC 2.5.1.7). Genes: murA_1 (Cch02nite_04460, A0A8J3JLC7), murA (Cch02nite_11030, A0A8J3JSD5), murAA (Cch02nite_80640, A0A8J3KCE0), murA_2 (Cch02nite_07190, A0A8J3NQQ4)
  phosphoenolpyruvate + UDP-N-acetyl-alpha-D-glucosamine = UDP-N-acetyl-3-O-(1-carboxyvinyl)-alpha-D-glucosamine + phosphate [RHEA:18681]
Member: UDP-N-acetylmuramate--L-alanine ligase (EC 6.3.2.8). Genes: murC (Cch02nite_03350, A0A8J3NP16)
  UDP-N-acetyl-alpha-D-muramate + L-alanine + ATP = UDP-N-acetyl-alpha-D-muramoyl-L-alanine + ADP + phosphate + H(+) [RHEA:23372]
Member: UDP-N-acetylmuramoyl-L-alanyl-D-glutamate--2,6-diaminopimelate ligase (EC 6.3.2.13). Genes: murE (Cch02nite_03410, A0A8J3JL55)
  UDP-N-acetyl-alpha-D-muramoyl-L-alanyl-D-glutamate + meso-2,6-diaminopimelate + ATP = UDP-N-acetyl-alpha-D-muramoyl-L-alanyl-gamma-D-glutamyl-meso-2,6-diaminopimelate + ADP + phosphate + H(+) [RHEA:23676]
Member: UDP-N-acetylmuramoyl-tripeptide--D-alanyl-D-alanine ligase (EC 6.3.2.10). Genes: murF (Cch02nite_03400, A0A8J3JTV1)
  D-alanyl-D-alanine + UDP-N-acetyl-alpha-D-muramoyl-L-alanyl-gamma-D-glutamyl-meso-2,6-diaminopimelate + ATP = UDP-N-acetyl-alpha-D-muramoyl-L-alanyl-gamma-D-glutamyl-meso-2,6-diaminopimeloyl-D-alanyl-D-alanine + ADP + phosphate + H(+) [RHEA:28374]
Member: phospho-N-acetylmuramoyl-pentapeptide-transferase (EC 2.7.8.13). Genes: mraY_2 (Cch02nite_08860, A0A8J3JV43), mraY_1 (Cch02nite_03390, A0A8J3JXF9)
  UDP-N-acetyl-alpha-D-muramoyl-L-alanyl-gamma-D-glutamyl-meso-2,6-diaminopimeloyl-D-alanyl-D-alanine + di-trans,octa-cis-undecaprenyl phosphate = di-trans,octa-cis-undecaprenyl diphospho-N-acetyl-alpha-D-muramoyl-L-alanyl-D-glutamyl-meso-2,6-diaminopimeloyl-D-alanyl-D-alanine + UMP [RHEA:28386]
Member: undecaprenyldiphospho-muramoylpentapeptide beta-N-acetylglucosaminyltransferase (EC 2.4.1.227). Genes: murG (Cch02nite_03360, A0A8J3NN64)
  di-trans,octa-cis-undecaprenyl diphospho-N-acetyl-alpha-D-muramoyl-L-alanyl-D-glutamyl-meso-2,6-diaminopimeloyl-D-alanyl-D-alanine + UDP-N-acetyl-alpha-D-glucosamine = di-trans,octa-cis-undecaprenyl diphospho-[N-acetyl-alpha-D-glucosaminyl-(1->4)]-N-acetyl-alpha-D-muramoyl-L-alanyl-D-glutamyl-meso-2,6-diaminopimeloyl-D-alanyl-D-alanine + UDP + H(+) [RHEA:31227]
Member: lipid II isoglutaminyl synthase (glutamine-hydrolyzing) (EC 6.3.5.13); glutaminase (EC 3.5.1.2). Genes: gatD (Cch02nite_03480, A0A8J3K1N0)
  beta-D-GlcNAc-(1->4)-Mur2Ac(oyl-L-Ala-gamma-D-Glu-L-Lys-D-Ala-D-Ala)-di-trans,octa-cis-undecaprenyl diphosphate + L-glutamine + ATP + H2O = beta-D-GlcNAc-(1->4)-Mur2Ac(oyl-L-Ala-D-isoglutaminyl-L-Lys-D-Ala-D-Ala)-di-trans,octa-cis-undecaprenyl diphosphate + L-glutamate + ADP + phosphate + H(+) [RHEA:57928]
  L-glutamine + H2O = L-glutamate + NH4(+) [RHEA:15889]
Member: lipid II isoglutaminyl synthase (glutamine-hydrolyzing) (EC 6.3.5.13). Genes: murT (Cch02nite_03470, A0A8J3JU85)
  beta-D-GlcNAc-(1->4)-Mur2Ac(oyl-L-Ala-gamma-D-Glu-L-Lys-D-Ala-D-Ala)-di-trans,octa-cis-undecaprenyl diphosphate + L-glutamine + ATP + H2O = beta-D-GlcNAc-(1->4)-Mur2Ac(oyl-L-Ala-D-isoglutaminyl-L-Lys-D-Ala-D-Ala)-di-trans,octa-cis-undecaprenyl diphosphate + L-glutamate + ADP + phosphate + H(+) [RHEA:57928]
  beta-D-GlcNAc-(1->4)-Mur2Ac(oyl-L-Ala-gamma-D-O-P-Glu-L-Lys-D-Ala-D-Ala)-di-trans,octa-cis-undecaprenyl diphosphate + NH4(+) = beta-D-GlcNAc-(1->4)-Mur2Ac(oyl-L-Ala-D-isoglutaminyl-L-Lys-D-Ala-D-Ala)-di-trans,octa-cis-undecaprenyl diphosphate + phosphate + H(+) [RHEA:57932]
  beta-D-GlcNAc-(1->4)-Mur2Ac(oyl-L-Ala-gamma-D-Glu-L-Lys-D-Ala-D-Ala)-di-trans,octa-cis-undecaprenyl diphosphate + ATP = beta-D-GlcNAc-(1->4)-Mur2Ac(oyl-L-Ala-gamma-D-O-P-Glu-L-Lys-D-Ala-D-Ala)-di-trans,octa-cis-undecaprenyl diphosphate + ADP [RHEA:59488]
Other members. Genes: Cch02nite_28310 (A0A8J3JQT1), Cch02nite_25780 (A0A8J3K437), Cch02nite_16490 (A0A8J3NRJ6), Cch02nite_61860 (A0A8J3NU68), Cch02nite_61870 (A0A8J3NUC8)

Pathway: peptidoglycan biosynthesis (cell wall biogenesis) in Catellatospora chokoriensis.
